Lipopolysaccharide biosynthesis in Flavobacterium segetis

Class: Bacterial outer membrane biogenesis. Proteins placed by automatic annotation (unreviewed entries).

Member: 3-deoxy-8-phosphooctulonate synthase (EC 2.5.1.55). Genes: SAMN05444396_105230 (A0A1M5HPC7)
  D-arabinose 5-phosphate + phosphoenolpyruvate + H2O = 3-deoxy-alpha-D-manno-2-octulosonate-8-phosphate + phosphate [RHEA:14053]
